Pathway: Fatty acid biosynthesis - Legionella adelaidensis
KEGG pathway ladl00061
Organism: Legionella adelaidensis (Prokaryotes > Bacteria > other Gammaproteobacteria > Legionella)
Projected from a reference pathway through KEGG orthologs, so not all of it need apply to this organism.
Class: Metabolism > Lipid metabolism

Fatty acid biosynthesis, elongation (module M00083, complete in this genome):
Step 1: Acetyl-[acyl-carrier protein] + Malonyl-[acyl-carrier protein] => Acetoacetyl-[acp]. Acetyl-[acyl-carrier protein] + Malonyl-[acyl-carrier protein] <=> Acetoacetyl-[acp] + CO2 + Acyl-carrier protein (R04355, EC 2.3.1.179). Catalysed by 3-oxoacyl-[acyl-carrier-protein] synthase II: fabB_1 (NCTC12735_01308), fabB_2 (NCTC12735_01770).
Step 2: Acetoacetyl-[acp] <=> (3R)-3-Hydroxybutanoyl-[acyl-carrier protein]. (3R)-3-Hydroxybutanoyl-[acyl-carrier protein] + NADP+ <=> Acetoacetyl-[acp] + NADPH + H+ (R04533, EC 1.1.1.100). Catalysed by 3-oxoacyl-[acyl-carrier protein] reductase: fabG_2 (NCTC12735_01310).
Step 3: (3R)-3-Hydroxybutanoyl-[acyl-carrier protein] <=> But-2-enoyl-[acyl-carrier protein]. (3R)-3-Hydroxybutanoyl-[acyl-carrier protein] <=> But-2-enoyl-[acyl-carrier protein] + H2O (R04428, EC 4.2.1.59). Catalysed by 3-hydroxyacyl-[acyl-carrier-protein] dehydratase: fabZ (NCTC12735_01423).
Step 4: But-2-enoyl-[acyl-carrier protein] <=> Butyryl-[acp]. Butyryl-[acp] + NAD+ <=> But-2-enoyl-[acyl-carrier protein] + NADH + H+ (R04429, EC 1.3.1.9). Catalysed by enoyl-[acyl-carrier protein] reductase I: fabI_1 (NCTC12735_00345), fabI_2 (NCTC12735_00484). Alternatively: Butyryl-[acp] + NADP+ <=> But-2-enoyl-[acyl-carrier protein] + NADPH + H+ (R04430, EC 1.3.1.10). Catalysed by enoyl-[acyl-carrier protein] reductase I: fabI_1, fabI_2.
Step 5: Butyryl-[acp] + Malonyl-[acyl-carrier protein] => 3-Oxohexanoyl-[acp]. Butyryl-[acp] + Malonyl-[acyl-carrier protein] <=> 3-Oxohexanoyl-[acp] + CO2 + Acyl-carrier protein (R04952, EC 2.3.1.179). Catalysed by 3-oxoacyl-[acyl-carrier-protein] synthase II: fabB_1, fabB_2.
Step 6: 3-Oxohexanoyl-[acp] <=> (3R)-3-Hydroxyhexanoyl-[acyl-carrier protein]. (3R)-3-Hydroxyhexanoyl-[acyl-carrier protein] + NADP+ <=> 3-Oxohexanoyl-[acp] + NADPH + H+ (R04953, EC 1.1.1.100). Catalysed by 3-oxoacyl-[acyl-carrier protein] reductase: fabG_2.
Step 7: (3R)-3-Hydroxyhexanoyl-[acyl-carrier protein] <=> trans-Hex-2-enoyl-[acp]. (3R)-3-Hydroxyhexanoyl-[acyl-carrier protein] <=> trans-Hex-2-enoyl-[acp] + H2O (R04954, EC 4.2.1.59). Catalysed by 3-hydroxyacyl-[acyl-carrier-protein] dehydratase: fabZ.
Step 8: trans-Hex-2-enoyl-[acp] <=> Hexanoyl-[acp]. Hexanoyl-[acp] + NAD+ <=> trans-Hex-2-enoyl-[acp] + NADH + H+ (R04955, EC 1.3.1.9). Catalysed by enoyl-[acyl-carrier protein] reductase I: fabI_1, fabI_2. Alternatively: Hexanoyl-[acp] + NADP+ <=> trans-Hex-2-enoyl-[acp] + NADPH + H+ (R04956, EC 1.3.1.10). Catalysed by enoyl-[acyl-carrier protein] reductase I: fabI_1, fabI_2.
Step 9: Hexanoyl-[acp] + Malonyl-[acyl-carrier protein] => 3-Oxooctanoyl-[acp]. Hexanoyl-[acp] + Malonyl-[acyl-carrier protein] <=> 3-Oxooctanoyl-[acp] + CO2 + Acyl-carrier protein (R04957, EC 2.3.1.179). Catalysed by 3-oxoacyl-[acyl-carrier-protein] synthase II: fabB_1, fabB_2.
Step 10: 3-Oxooctanoyl-[acp] <=> (3R)-3-Hydroxyoctanoyl-[acyl-carrier protein]. (3R)-3-Hydroxyoctanoyl-[acyl-carrier protein] + NADP+ <=> 3-Oxooctanoyl-[acp] + NADPH + H+ (R04536, EC 1.1.1.100). Catalysed by 3-oxoacyl-[acyl-carrier protein] reductase: fabG_2.
Step 11: (3R)-3-Hydroxyoctanoyl-[acyl-carrier protein] <=> trans-Oct-2-enoyl-[acp]. (3R)-3-Hydroxyoctanoyl-[acyl-carrier protein] <=> trans-Oct-2-enoyl-[acp] + H2O (R04537, EC 4.2.1.59). Catalysed by 3-hydroxyacyl-[acyl-carrier-protein] dehydratase: fabZ.
Step 12: trans-Oct-2-enoyl-[acp] <=> Octanoyl-[acp]. Octanoyl-[acp] + NAD+ <=> trans-Oct-2-enoyl-[acp] + NADH + H+ (R04958, EC 1.3.1.9). Catalysed by enoyl-[acyl-carrier protein] reductase I: fabI_1, fabI_2. Alternatively: Octanoyl-[acp] + NADP+ <=> trans-Oct-2-enoyl-[acp] + NADPH + H+ (R04959, EC 1.3.1.10). Catalysed by enoyl-[acyl-carrier protein] reductase I: fabI_1, fabI_2.
Step 13: Octanoyl-[acp] + Malonyl-[acyl-carrier protein] => 3-Oxodecanoyl-[acp]. Octanoyl-[acp] + Malonyl-[acyl-carrier protein] <=> 3-Oxodecanoyl-[acp] + CO2 + Acyl-carrier protein (R04960, EC 2.3.1.179). Catalysed by 3-oxoacyl-[acyl-carrier-protein] synthase II: fabB_1, fabB_2.
Step 14: 3-Oxodecanoyl-[acp] <=> (3R)-3-Hydroxydecanoyl-[acyl-carrier protein]. (3R)-3-Hydroxydecanoyl-[acyl-carrier protein] + NADP+ <=> 3-Oxodecanoyl-[acp] + NADPH (R04534, EC 1.1.1.100). Catalysed by 3-oxoacyl-[acyl-carrier protein] reductase: fabG_2.
Step 15: (3R)-3-Hydroxydecanoyl-[acyl-carrier protein] <=> trans-Dec-2-enoyl-[acp]. (3R)-3-Hydroxydecanoyl-[acyl-carrier protein] <=> trans-Dec-2-enoyl-[acp] + H2O (R04535, EC 4.2.1.59). Catalysed by 3-hydroxyacyl-[acyl-carrier-protein] dehydratase: fabZ.
Step 16: trans-Dec-2-enoyl-[acp] <=> Decanoyl-[acp]. Decanoyl-[acp] + NAD+ <=> trans-Dec-2-enoyl-[acp] + NADH + H+ (R04961, EC 1.3.1.9). Catalysed by enoyl-[acyl-carrier protein] reductase I: fabI_1, fabI_2. Alternatively: Decanoyl-[acp] + NADP+ <=> trans-Dec-2-enoyl-[acp] + NADPH + H+ (R04962, EC 1.3.1.10). Catalysed by enoyl-[acyl-carrier protein] reductase I: fabI_1, fabI_2.
Step 17: Decanoyl-[acp] + Malonyl-[acyl-carrier protein] => 3-Oxododecanoyl-[acp]. Decanoyl-[acp] + Malonyl-[acyl-carrier protein] <=> 3-Oxododecanoyl-[acp] + CO2 + Acyl-carrier protein (R04963, EC 2.3.1.179). Catalysed by 3-oxoacyl-[acyl-carrier-protein] synthase II: fabB_1, fabB_2.
Step 18: 3-Oxododecanoyl-[acp] <=> (3R)-3-Hydroxydodecanoyl-[acyl-carrier protein]. (3R)-3-Hydroxydodecanoyl-[acyl-carrier protein] + NADP+ <=> 3-Oxododecanoyl-[acp] + NADPH + H+ (R04964, EC 1.1.1.100). Catalysed by 3-oxoacyl-[acyl-carrier protein] reductase: fabG_2.
Step 19: (3R)-3-Hydroxydodecanoyl-[acyl-carrier protein] <=> trans-Dodec-2-enoyl-[acp]. (3R)-3-Hydroxydodecanoyl-[acyl-carrier protein] <=> trans-Dodec-2-enoyl-[acp] + H2O (R04965, EC 4.2.1.59). Catalysed by 3-hydroxyacyl-[acyl-carrier-protein] dehydratase: fabZ.
Step 20: trans-Dodec-2-enoyl-[acp] <=> Dodecanoyl-[acyl-carrier protein]. Dodecanoyl-[acyl-carrier protein] + NAD+ <=> trans-Dodec-2-enoyl-[acp] + NADH + H+ (R04724, EC 1.3.1.9). Catalysed by enoyl-[acyl-carrier protein] reductase I: fabI_1, fabI_2. Alternatively: Dodecanoyl-[acyl-carrier protein] + NADP+ <=> trans-Dodec-2-enoyl-[acp] + NADPH + H+ (R04725, EC 1.3.1.10). Catalysed by enoyl-[acyl-carrier protein] reductase I: fabI_1, fabI_2.
Step 21: Dodecanoyl-[acyl-carrier protein] + Malonyl-[acyl-carrier protein] => 3-Oxotetradecanoyl-[acp]. Dodecanoyl-[acyl-carrier protein] + Malonyl-[acyl-carrier protein] <=> 3-Oxotetradecanoyl-[acp] + CO2 + Acyl-carrier protein (R04726, EC 2.3.1.179). Catalysed by 3-oxoacyl-[acyl-carrier-protein] synthase II: fabB_1, fabB_2.
Step 22: 3-Oxotetradecanoyl-[acp] <=> (3R)-3-Hydroxytetradecanoyl-[acyl-carrier protein]. (3R)-3-Hydroxytetradecanoyl-[acyl-carrier protein] + NADP+ <=> 3-Oxotetradecanoyl-[acp] + NADPH + H+ (R04566, EC 1.1.1.100). Catalysed by 3-oxoacyl-[acyl-carrier protein] reductase: fabG_2.
Step 23: (3R)-3-Hydroxytetradecanoyl-[acyl-carrier protein] <=> trans-Tetradec-2-enoyl-[acp]. (3R)-3-Hydroxytetradecanoyl-[acyl-carrier protein] <=> trans-Tetradec-2-enoyl-[acp] + H2O (R04568, EC 4.2.1.59). Catalysed by 3-hydroxyacyl-[acyl-carrier-protein] dehydratase: fabZ.
Step 24: trans-Tetradec-2-enoyl-[acp] <=> Tetradecanoyl-[acp]. Tetradecanoyl-[acp] + NAD+ <=> trans-Tetradec-2-enoyl-[acp] + NADH + H+ (R04966, EC 1.3.1.9). Catalysed by enoyl-[acyl-carrier protein] reductase I: fabI_1, fabI_2. Alternatively: Tetradecanoyl-[acp] + NADP+ <=> trans-Tetradec-2-enoyl-[acp] + NADPH + H+ (R04967, EC 1.3.1.10). Catalysed by enoyl-[acyl-carrier protein] reductase I: fabI_1, fabI_2.
Step 25: Tetradecanoyl-[acp] + Malonyl-[acyl-carrier protein] => 3-Oxohexadecanoyl-[acp]. Tetradecanoyl-[acp] + Malonyl-[acyl-carrier protein] <=> 3-Oxohexadecanoyl-[acp] + CO2 + Acyl-carrier protein (R04968, EC 2.3.1.179). Catalysed by 3-oxoacyl-[acyl-carrier-protein] synthase II: fabB_1, fabB_2.
Step 26: 3-Oxohexadecanoyl-[acp] <=> (3R)-3-Hydroxypalmitoyl-[acyl-carrier protein]. (3R)-3-Hydroxypalmitoyl-[acyl-carrier protein] + NADP+ <=> 3-Oxohexadecanoyl-[acp] + NADPH + H+ (R04543, EC 1.1.1.100). Catalysed by 3-oxoacyl-[acyl-carrier protein] reductase: fabG_2.
Step 27: (3R)-3-Hydroxypalmitoyl-[acyl-carrier protein] <=> trans-Hexadec-2-enoyl-[acp]. (3R)-3-Hydroxypalmitoyl-[acyl-carrier protein] <=> trans-Hexadec-2-enoyl-[acp] + H2O (R04544, EC 4.2.1.59). Catalysed by 3-hydroxyacyl-[acyl-carrier-protein] dehydratase: fabZ.
Step 28: trans-Hexadec-2-enoyl-[acp] <=> Hexadecanoyl-[acp]. Hexadecanoyl-[acp] + NAD+ <=> trans-Hexadec-2-enoyl-[acp] + NADH + H+ (R04969, EC 1.3.1.9). Catalysed by enoyl-[acyl-carrier protein] reductase I: fabI_1, fabI_2. Alternatively: Hexadecanoyl-[acp] + NADP+ <=> trans-Hexadec-2-enoyl-[acp] + NADPH + H+ (R04970, EC 1.3.1.10). Catalysed by enoyl-[acyl-carrier protein] reductase I: fabI_1, fabI_2.

Fatty acid biosynthesis, initiation (module M00082, complete in this genome):
Step 1: Acetyl-CoA <=> Malonyl-CoA. ATP + Acetyl-CoA + HCO3- <=> ADP + Orthophosphate + Malonyl-CoA (R00742, EC 6.4.1.2). Catalysed by acetyl-CoA carboxylase, biotin carboxylase subunit: accC (NCTC12735_00428); acetyl-CoA carboxylase carboxyl transferase subunit alpha: accA (NCTC12735_01364); acetyl-CoA carboxylase carboxyl transferase subunit beta: accD (NCTC12735_01834); acetyl-CoA carboxylase biotin carboxyl carrier protein: accB (NCTC12735_00427).
Step 2: Malonyl-CoA => Malonyl-[acyl-carrier protein]. Malonyl-CoA + Acyl-carrier protein <=> CoA + Malonyl-[acyl-carrier protein] (R01626, EC 2.3.1.39). Catalysed by [acyl-carrier-protein] S-malonyltransferase: fabD (NCTC12735_01311).
Step 3: From the substrate of step 1: Acetyl-CoA => Acetyl-[acyl-carrier protein]. Reaction R01624. No gene is listed for this step.
Step 4: Acetyl-[acyl-carrier protein] + Malonyl-[acyl-carrier protein] => Acetoacetyl-[acp]. Reaction R04355 (fabB_1, fabB_2), as in step 1 of module M00083.
Alternative to steps 3-4: Acetyl-CoA + Malonyl-[acyl-carrier protein] => Acetoacetyl-[acp]. Acetyl-CoA + Malonyl-[acyl-carrier protein] <=> Acetoacetyl-[acp] + CoA + CO2 (R10707, EC 2.3.1.180). Catalysed by 3-oxoacyl-[acyl-carrier-protein] synthase III: fabH (NCTC12735_01312).

Further reactions:
Hexadecanoic acid => Palmitoyl-CoA. ATP + Hexadecanoic acid + CoA <=> AMP + Palmitoyl-CoA + Diphosphate (R01280, EC 6.2.1.3). Catalysed by long-chain-fatty-acid---CoA ligase: fadD (NCTC12735_00993).
Acyl-[acyl-carrier protein] + Malonyl-[acyl-carrier protein] => 3-Oxoacyl-[acyl-carrier protein]. Acyl-[acyl-carrier protein] + Malonyl-[acyl-carrier protein] <=> 3-Oxoacyl-[acyl-carrier protein] + CO2 + Acyl-carrier protein (R02768, EC 2.3.1.179). Catalysed by 3-oxoacyl-[acyl-carrier-protein] synthase II: fabB_1, fabB_2.
3-Oxoacyl-[acyl-carrier protein] <=> (3R)-3-Hydroxyacyl-[acyl-carrier protein]. (3R)-3-Hydroxyacyl-[acyl-carrier protein] + NADP+ <=> 3-Oxoacyl-[acyl-carrier protein] + NADPH + H+ (R02767, EC 1.1.1.100). Catalysed by 3-oxoacyl-[acyl-carrier protein] reductase: fabG_2.
(3R)-3-Hydroxyacyl-[acyl-carrier protein] <=> trans-2,3-Dehydroacyl-[acyl-carrier protein]. (3R)-3-Hydroxyacyl-[acyl-carrier protein] <=> trans-2,3-Dehydroacyl-[acyl-carrier protein] + H2O (R10208, EC 4.2.1.59). Catalysed by 3-hydroxyacyl-[acyl-carrier-protein] dehydratase: fabZ.
trans-2,3-Dehydroacyl-[acyl-carrier protein] <=> Acyl-[acyl-carrier protein]. Acyl-[acyl-carrier protein] + NAD+ <=> trans-2,3-Dehydroacyl-[acyl-carrier protein] + NADH + H+ (R01403, EC 1.3.1.9). Catalysed by enoyl-[acyl-carrier protein] reductase I: fabI_1, fabI_2.
trans-2,3-Dehydroacyl-[acyl-carrier protein] <=> Acyl-[acyl-carrier protein]. Acyl-[acyl-carrier protein] + NADP+ <=> trans-2,3-Dehydroacyl-[acyl-carrier protein] + NADPH + H+ (R01404, EC 1.3.1.10). Catalysed by enoyl-[acyl-carrier protein] reductase I: fabI_1, fabI_2.
Hexadecanoyl-[acp] + Malonyl-[acyl-carrier protein] => 3-Oxostearoyl-[acp]. Hexadecanoyl-[acp] + Malonyl-[acyl-carrier protein] <=> 3-Oxostearoyl-[acp] + Acyl-carrier protein + CO2 (R07762, EC 2.3.1.179). Catalysed by 3-oxoacyl-[acyl-carrier-protein] synthase II: fabB_1, fabB_2.
3-Oxostearoyl-[acp] <=> (3R)-3-Hydroxyoctadecanoyl-[acyl-carrier protein]. 3-Oxostearoyl-[acp] + NADPH + H+ <=> (3R)-3-Hydroxyoctadecanoyl-[acyl-carrier protein] + NADP+ (R07763, EC 1.1.1.100). Catalysed by 3-oxoacyl-[acyl-carrier protein] reductase: fabG_2.
(3R)-3-Hydroxyoctadecanoyl-[acyl-carrier protein] <=> (2E)-Octadecenoyl-[acp]. (3R)-3-Hydroxyoctadecanoyl-[acyl-carrier protein] <=> (2E)-Octadecenoyl-[acp] + H2O (R07764, EC 2.3.1.-, 4.2.1.-). Catalysed by 3-hydroxyacyl-[acyl-carrier-protein] dehydratase: fabZ.
(2E)-Octadecenoyl-[acp] <=> Octadecanoyl-[acyl-carrier protein]. (2E)-Octadecenoyl-[acp] + NADH + H+ <=> Octadecanoyl-[acyl-carrier protein] + NAD+ (R07765, EC 1.3.1.9). Catalysed by enoyl-[acyl-carrier protein] reductase I: fabI_1, fabI_2.
Long-chain fatty acid => Long-chain acyl-CoA. ATP + Long-chain fatty acid + CoA <=> AMP + Diphosphate + Long-chain acyl-CoA (R00390, EC 6.2.1.3). Catalysed by long-chain-fatty-acid---CoA ligase: fadD.

Other genes on the map:
acp (NCTC12735_01309): acyl carrier protein [K02078]

Modules complete in this genome:
beta-Oxidation, acyl-CoA synthesis (M00086)
Fatty acid biosynthesis, initiation (M00082)
Fatty acid biosynthesis, elongation (M00083)
